Heme biosynthesis in Humisphaera borealis M1803

Genome GCF_015169395.1 (Planctomycetota); 9 of 14 orthologous groups present.

- GlnS, Glutamyl-tRNA synthetase (COG0008; EC 6.1.1.17): IPV69_RS11520 (WP_206295256.1, 550 aa), IPV69_RS18065 (WP_206291118.1, 317 aa), IPV69_RS22445 (WP_206291965.1, 600 aa)
  tRNA(Glu) + L-glutamate + ATP = L-glutamyl-tRNA(Glu) + AMP + diphosphate
- HemA, Glutamyl-tRNA reductase (COG0373; EC 1.2.1.70): IPV69_RS19280 (WP_206291351.1, 460 aa)
  (S)-4-amino-5-oxopentanoate + tRNA(Glu) + NADP(+) = L-glutamyl-tRNA(Glu) + NADPH + H(+)
- HemL, Glutamate-1-semialdehyde aminotransferase (COG0001; EC 5.4.3.8): IPV69_RS02085 (WP_206293258.1, 1076 aa), IPV69_RS04305 (WP_206293684.1, 490 aa), IPV69_RS20710 (WP_241179938.1, 447 aa), IPV69_RS26605 (WP_206292767.1, 447 aa)
  (S)-4-amino-5-oxopentanoate = 5-aminolevulinate
- HemB, Delta-aminolevulinic acid dehydratase (porphobilinogen synthase) (COG0113; EC 4.2.1.24): IPV69_RS10480 (WP_206295060.1, 341 aa)
  2 5-aminolevulinate = porphobilinogen + 2 H2O + H(+)
- HemC, Porphobilinogen deaminase (COG0181; EC 2.5.1.61): IPV69_RS26075 (WP_206292663.1, 321 aa)
  4 porphobilinogen + H2O = hydroxymethylbilane + 4 NH4(+)
- HemD, Uroporphyrinogen-III synthase (COG1587; EC 4.2.1.75): IPV69_RS13500 (WP_206290203.1, 516 aa)
  hydroxymethylbilane = uroporphyrinogen III + H2O
- HemN, Coproporphyrinogen III oxidase, SAM-dependent (COG0635; EC 1.3.98.3): IPV69_RS01760 (WP_206293195.1, 405 aa), IPV69_RS07285 (WP_206294299.1, 445 aa)
  coproporphyrinogen III + 2 S-adenosyl-L-methionine = protoporphyrinogen IX + 2 5'-deoxyadenosine + 2 L-methionine + 2 CO2
- HemY, Protoporphyrinogen IX oxidase (COG1232; EC 1.3.3.4): IPV69_RS03675 (WP_206293560.1, 447 aa), IPV69_RS19530 (WP_206291401.1, 524 aa)
  protoporphyrinogen IX + 3 O2 = protoporphyrin IX + 3 H2O2
- CysG2, Siroheme synthase (precorrin-2 oxidase/ferrochelatase domain) (COG1648; EC 1.3.1.76): IPV69_RS20445 (WP_206291576.1, 228 aa)
  precorrin-2 + NAD(+) = sirohydrochlorin + NADH + 2 H(+)
Not found in this genome: HemE (COG0407), HemF (COG0408), FldA (COG0716), HemJ (COG1981), HemH (COG0276)
